# Cell wall organisation > pectin > rhamnogalacturonan I > biosynthesis > rhamnosyltransferase

Organism: Oryza alta
Source: MapMan bin assignment (PLAZA 5.0)

Genes assigned to this bin (11):
GWHGAZTO020555 GWHGAZTO041053 GWHGAZTO074013 GWHGAZTO051921 GWHGAZTO098340 GWHGAZTO086851 GWHGAZTO000691 GWHGAZTO053413 GWHGAZTO072191 GWHGAZTO023942 GWHGAZTO038061

Identifier: 21.3.2.1.1
Parent bin: Cell wall organisation > pectin > rhamnogalacturonan I > biosynthesis
